Organism: Mus musculus (translated from human by orthology)

Regulation collected from pathway and interaction resources:
Binding partners, no direction known: [this gene product] [HINT, InnateDB; PMID 16354652, 17502600]

Target: Pglyrp4
Identifier: Q0VB07
Protein name: Peptidoglycan recognition protein 4